Gut microbiome atlas model msp_0919: Chloroalkane and chloroalkene degradation
Organism: unclassified Sutterella (metagenomic species pangenome msp_0919)
3 reactions.
The model file names no subsystems; reactions are grouped by the subsystem or pathway that their identifiers have in BiGG, VMH, KEGG or MetaCyc, so a group may be only a fragment of its pathway.

1. rxn03552, EC 1.2.1.3
   H2O + 3-Chloroallyl aldehyde → 3 H+ + trans-3-Chloroacrylic acid  (cytosol)

2. Chloroacetaldehyde:NAD+ oxidoreductase (rxn03598), EC 1.2.1.3
   H2O + NAD + 2-Chloroethanal → NADH + 2 H+ + Chloroacetic acid  (cytosol)

3. rxn06890, EC 1.2.1.3
   H2O + cis-3-Chloroallyl aldehyde → 3 H+ + cis-3-Chloroacrylic acid  (cytosol)